Organism: Alteromonas marina. Proteins placed by automatic annotation (unreviewed entries).

Sub-pathway: S-adenosyl-L-methionine from L-methionine
Step 1 of 1: methionine adenosyltransferase (EC 2.5.1.6). Genes: metK (RJ41_08965, A0A0B3Y7Y2)
  L-methionine + ATP + H2O = S-adenosyl-L-methionine + phosphate + diphosphate [RHEA:21080]

Pathway: S-adenosyl-L-methionine biosynthesis (amino-acid biosynthesis) in Alteromonas marina.
